One subsystem of Path2Models BMID000000141103, a genome-scale metabolic model of Tribolium castaneum: 12 reactions and 4 genes.
The model assigns no subsystems; reactions are grouped by the KEGG pathway of their KEGG reaction, so a group may be only a fragment of its pathway. Arrows are two-way because the pipeline did not curate directions.

reaction | equation | compartment | EC | gene rule | PMID
Pyridoxamine-5'-phosphate:oxygen oxidoreductase (deaminating) | H2O + pyridoxamine 5'-phosphate(1-) + dioxygen <=> NH4(+) + pyridoxal 5'-phosphate + hydrogen peroxide | intracellular | 1.4.3.5 | LOC660386 | -
Pyridoxamine:oxygen oxidoreductase (deaminating) | H2O + dioxygen + pyridoxaminium(1+) <=> NH4(+) + hydrogen peroxide + pyridoxal | intracellular | 1.4.3.5 | LOC660386 | -
pyridoxal-5'-phosphate phosphohydrolase | pyridoxal + phosphate <=> pyridoxal 5'-phosphate + H2O | intracellular | 3.1.3.74 | LOC100141932 or Pdxk | -
ATP:pyridoxal 5'-phosphotransferase | H(+) + pyridoxal 5'-phosphate + ADP <=> ATP + pyridoxal | intracellular | 2.7.1.35 | Pdxk or LOC100141932 | -
Pyridoxine:oxygen oxidoreductase (deaminating) | dioxygen + pyridoxine <=> hydrogen peroxide + pyridoxal | intracellular | 1.1.3.12, 1.4.3.5 | LOC660386 | -
Pyridoxine:NADP+ 4-oxidoreductase | H(+) + pyridoxal + NADPH <=> pyridoxine + NADP(+) | intracellular | 1.1.1.65 | LOC660386 | -
pyridoxine-5'-phosphate phosphohydrolase | H2O + pyridoxine 5'-phosphate(2-) <=> pyridoxine + phosphate | intracellular | 3.1.3.74 | LOC100141932 or Pdxk | -
ATP:pyridoxine 5'-phosphotransferase | H(+) + pyridoxine 5'-phosphate(2-) + ADP <=> ATP + pyridoxine | intracellular | 2.7.1.-, 2.7.1.35 | Pdxk or LOC100141932 | -
Pyridoxine 5-phosphate:oxygen oxidoreductase | dioxygen + pyridoxine 5'-phosphate(2-) <=> pyridoxal 5'-phosphate + hydrogen peroxide | intracellular | 1.4.3.5 | LOC660386 | -
pyridoxamine-5'-phosphate phosphohydrolase | H2O + pyridoxamine 5'-phosphate(1-) <=> pyridoxaminium(1+) + phosphate | intracellular | 3.1.3.74 | LOC100141932 or Pdxk | -
ATP:pyridoxal 5'-phosphotransferase | H(+) + pyridoxamine 5'-phosphate(1-) + ADP <=> ATP + pyridoxaminium(1+) | intracellular | 2.7.1.35 | Pdxk or LOC100141932 | -
O-Phospho-4-hydroxy-L-threonine:2-oxoglutarate aminotransferase | 2-oxoglutarate + 4-(phosphonooxy)-L-threonine <=> (R)-3-hydroxy-2-oxo-4-(phosphonatoooxy)butanoate + L-glutamate | intracellular | 2.6.1.52 | LOC663325 | -

Subsystem: Vitamin B6 metabolism